Pentose and glucuronate interconversions in Yersinia canariae
Subsystem of 2607663.3 (emmamglass/ProbioticsAndWomensHealth), a genome-scale metabolic model of Yersinia canariae. It holds 22 reactions and 27 genes.
The model file names no subsystems; reactions are grouped by the subsystem or pathway that their identifiers have in BiGG, VMH, KEGG or MetaCyc, so a group may be only a fragment of its pathway.
Identifiers like sgl:SG1838 are KEGG genes, often of other species, which seem to stand in for this genome's matching genes.

reaction | equation | compartment | EC | gene rule | PMID
D-mannonate hydro-lyase | D-Mannonate → 2-keto-3-deoxygluconate + H2O | cytosol | 4.2.1.8 | sgl:SG1838 or yca:F0T03_08090 or csz:CSSP291_08550 | -
2-Dehydro-3-deoxy-D-gluconate:NAD+ 5-oxidoreductase | NAD + 2-keto-3-deoxygluconate ⇌ 2,5-Diketo-3-deoxy-D-gluconate + NADH + H+ | cytosol | 1.1.1.125, 1.1.1.127 | yca:F0T03_09895 or cwo:Cwoe_2339 or pbut:DTO10_00735 | -
5-Dehydro-4-deoxy-D-glucuronate ketol-isomerase | 5-Dehydro-4-deoxy-D-glucuronate ⇌ 2,5-Diketo-3-deoxy-D-gluconate | cytosol | 5.3.1.17 | yca:F0T03_09900 | -
D-glucuronate aldose-ketose-isomerase | beta-D-Glucuronic acid ⇌ D-Fructuronate | cytosol | 5.3.1.12 | yca:F0T03_19145 | -
D-Mannonate:NAD+ 5-oxidoreductase | D-Mannonate + NAD ⇌ NADH + H+ + D-Fructuronate | cytosol | 1.1.1.57 | yca:F0T03_08085 | -
D-Galacturonate aldose-ketose-isomerase | galacturonate ⇌ D-Tagaturonate | cytosol | 5.3.1.12 | yca:F0T03_19145 | -
D-Altronate:NAD+ 3-oxidoreductase | NAD + D-Altronate ⇌ NADH + H+ + D-Tagaturonate | cytosol | 1.1.1.58 | sbu:SpiBuddy_3010 or yca:F0T03_19140 | -
ATP:D-ribulose 5-phosphotransferase | alpha-D-Ribulose + ATP ⇌ ADP + H+ + D-Ribulose5-phosphate | cytosol | 2.7.1.16 | yca:F0T03_10995 | -
D-xylose aldose-ketose-isomerase | alpha-D-Xylose ⇌ D-Lyxulose | cytosol | 5.3.1.5 | yca:F0T03_21420 | -
Xylulokinase | D-Lyxulose + ATP ⇌ ADP + H+ + D-Xylulose5-phosphate | cytosol | 2.7.1.17 | yca:F0T03_21425 or cap:CLDAP_24790 or tep:TepRe1_2052 | -
L-ribulose-5-phosphate 4-epimerase | L-ribulose-5-phosphate ⇌ D-Xylulose5-phosphate | cytosol | 5.1.3.4 | yca:F0T03_11120 or yca:F0T03_04780 | -
D-arabinitol:NAD 4-oxidoreductase | D-Lyxitol + NAD ⇌ NADH + H+ + D-Lyxulose | cytosol | 1.1.1.11 | psts:E05_23030 | -
D-Altronate Hydro-Lyase (2-Dehydro-3-Deoxy-D-Gluconate-Forming) | D-Altronate → H2O + 2-keto-3-deoxygluconate | cytosol | 4.2.1.7 | yca:F0T03_19135 | -
ATP:3-dehydro-L-gulonate 6-phosphotransferase | 3-Dehydro-L-gulonate + ATP ⇌ 3-keto-L-gulonate-6-phosphate + ADP + H+ | cytosol | 2.7.1.53 | yca:F0T03_04745 | -
ATP:L-xylulose 5-phosphotransferase | L-Lyxulose + ATP ⇌ L-Xylulose 5-phosphate + ADP + H+ | cytosol | 2.7.1.53 | yca:F0T03_04745 | -
Ribulose Phosphate 3 Epimerase | L-ribulose-5-phosphate ⇌ L-Xylulose 5-phosphate | cytosol | 5.-.-.-, 5.1.3.1, 5.1.3.22 | yca:F0T03_04750 | -
4-(4-Deoxy-Alpha-D-Galact-4-Enuronosyl)-D-Galacturonate Lyase | 4-(4-Deoxy-alpha-D-gluc-4-enuronosyl)-D-galacturonate → 2 5-Dehydro-4-deoxy-D-glucuronate | cytosol | 4.2.2.6 | yca:F0T03_09835 | -
D-xylose:NADP+ 1-oxidoreductase | beta-D-Xylose + NADP ⇌ D-Xylonolactone + NADPH + H+ | cytosol | 1.1.1.179 | paee:R70331_29815 | -
D-xylose:NAD+ 1-oxidoreductase | NAD + beta-D-Xylose ⇌ NADH + H+ + D-Xylonolactone | cytosol | 1.1.1.121 | paee:R70331_29815 | -
GALU | UTP + Glucose-1-phosphate ⇌ PPi + UDP-glucose | cytosol | 2.7.7.9 | yca:F0T03_14215 or yca:F0T03_14220 | -
L-Arabinose aldose-ketose-isomerase | alpha-L-Arabinose ⇌ L-Ribulose | cytosol | 5.3.1.4 | yca:F0T03_11000 | -
ATP:L-ribulose 5-phosphotransferase | L-Ribulose + ATP ⇌ L-ribulose-5-phosphate + ADP + H+ | cytosol | 2.7.1.16 | yca:F0T03_10995 | -

Genes: sgl:SG1838, yca:F0T03_08090, csz:CSSP291_08550, yca:F0T03_09900, yca:F0T03_11120, yca:F0T03_04780, yca:F0T03_19145, yca:F0T03_09895, cwo:Cwoe_2339, pbut:DTO10_00735, yca:F0T03_21425, cap:CLDAP_24790, tep:TepRe1_2052, yca:F0T03_10995, yca:F0T03_21420, yca:F0T03_19135, sbu:SpiBuddy_3010, yca:F0T03_19140, yca:F0T03_04745, yca:F0T03_09835, psts:E05_23030, yca:F0T03_04750, paee:R70331_29815, yca:F0T03_14215, yca:F0T03_14220, yca:F0T03_11000, yca:F0T03_08085